# Ascorbate and aldarate metabolism - Allocoprococcus comes
KEGG pathway ccom00053
Organism: Allocoprococcus comes (Prokaryotes > Bacteria > Clostridia > Allocoprococcus)
Projected from a reference pathway through KEGG orthologs, so not all of it need apply to this organism.
Class: Metabolism > Carbohydrate metabolism

Reactions
* L-Ribulose 5-phosphate <=> D-Xylulose 5-phosphate (R05850, EC 5.1.3.4). Catalysed by L-ribulose-5-phosphate 4-epimerase: araD (I6K69_12785).
* D-Glucuronolactone <=> D-Glucarate. D-Glucuronolactone + NAD+ + 2 H2O <=> D-Glucarate + NADH + H+ (R02957, EC 1.2.1.3). Catalysed by aldehyde dehydrogenase (NAD+): I6K69_03355.
* 2,5-Dioxopentanoate <=> 2-Oxoglutarate. 2,5-Dioxopentanoate + NADP+ + H2O <=> 2-Oxoglutarate + NADPH + H+ (R00264, EC 1.2.1.3). Catalysed by aldehyde dehydrogenase (NAD+): I6K69_03355.
